Pyrimidine synthesis in Kosakonia sacchari SP1
Subsystem of AGORA2 Kosakonia sacchari SP1, a genome-scale metabolic model of Kosakonia sacchari SP1, version 2.01. It holds 23 reactions and 18 genes.
Reactions are grouped by the subsystem they have in other AGORA2 strains.

reaction | equation | compartment | EC | gene rule | PMID
CBPS: Carbamoyl-Phosphate Synthase (Glutamine-Hydrolysing) | 2 ATP + L-glutamine + H2O + Bicarbonate -> 2 ADP + Carbamoyl phosphate + L-glutamate + 2 H+ + phosphate | cytoplasm | 6.3.5.5 | 1235834.3.2296_4.peg or 1235834.3.2297_1.peg | -
ASPCT: aspartate carbamoyltransferase | L-aspartate + Carbamoyl phosphate -> N-Carbamoyl-L-aspartate + H+ + phosphate | cytoplasm | 2.1.3.2 | 1235834.3.3530_5.peg | -
DHORTS: Dihydroorotase | (S)-dihydroorotate + H2O <-> N-Carbamoyl-L-aspartate + H+ | cytoplasm | 3.5.2.3 | 1235834.3.715_6.peg | -
CTPS2: CTP Synthase (Glutamine) | ATP + L-glutamine + H2O + UTP -> ADP + CTP + L-glutamate + 2 H+ + phosphate | cytoplasm | 6.3.4.2 | 1235834.3.3186_19.peg or 1235834.3.817_19.peg | -
DHORD2: dihydoorotic acid dehydrogenase (quinone8) | (S)-dihydroorotate + Ubiquinone-8 -> Orotate + Ubiquinol-8 | cytoplasm | 1.3.5.2 | 1235834.3.537_7.peg | -
OROTPT: Orotidine-5-phosphate pyrophosphate phosphoribosyltransferase | Orotate + 5-Phospho-alpha-D-ribose 1-diphosphate -> Orotidine 5-phosphate + Diphosphate | cytoplasm | 2.4.2.10 | 1235834.3.2587_13.peg | -
OMPDC: Orotidine-5-Phosphate Decarboxylase | H+ + Orotidine 5-phosphate -> CO2 + UMP | cytoplasm | 4.1.1.23 | 1235834.3.1575_14.peg | -
DHORD5: dihydroorotic acid (menaquinone-8) | (S)-dihydroorotate + Menaquinone 8 -> Menaquinol 8 + Orotate | cytoplasm | 1.3.5.2 | 1235834.3.537_7.peg | -
URIK1: Uridine Kinase (ATP:Uridine) | ATP + Uridine -> ADP + H+ + UMP | cytoplasm | 2.7.1.213, 2.7.1.48 | udk [C813_RS31170] | -
URIK10: cytidine kinase (dCTP:Cytidine) | Cytidine + dCTP -> CMP + dCDP + H+ | cytoplasm | 2.7.1.48 | udk [C813_RS31170] | -
URIK11: cytidine kinase (dUTP:Cytidine) | Cytidine + dUTP -> CMP + dUDP + H+ | cytoplasm | 2.7.1.48 | udk [C813_RS31170] | -
URIK12: cytidine kinase (dATP:Cytidine) | Cytidine + dATP -> CMP + dADP + H+ | cytoplasm | 2.7.1.48 | udk [C813_RS31170] | -
URIK13: cytidine kinase (dGTP:Cytidine) | Cytidine + dGTP -> CMP + dGDP + H+ | cytoplasm | 2.7.1.48 | udk [C813_RS31170] | -
URIK14: cytidine kinase (dTTP:Cytidine) | Cytidine + dTTP -> CMP + dTDP + H+ | cytoplasm | 2.7.1.48 | udk [C813_RS31170] | -
URIK2: uridine kinase (GTP:Uridine) | GTP + Uridine -> GDP + H+ + UMP | cytoplasm | 2.7.1.48 | udk [C813_RS31170] | -
URIK3: uridine kinase (ITP:Uridine) | ITP(3-) + Uridine -> H+ + IDP(3-) + UMP | cytoplasm | 2.7.1.48 | udk [C813_RS31170] | -
URIK4: uridine kinase (UTP:Uridine) | Uridine + UTP -> H+ + UDP + UMP | cytoplasm | 2.7.1.48 | udk [C813_RS31170] | -
URIK5: uridine kinase (dCTP:Uridine) | dCTP + Uridine -> dCDP + H+ + UMP | cytoplasm | 2.7.1.48 | udk [C813_RS31170] | -
URIK6: uridine kinase (dUTP:Uridine) | dUTP + Uridine -> dUDP + H+ + UMP | cytoplasm | 2.7.1.48 | udk [C813_RS31170] | -
URIK7: uridine kinase (dATP:Uridine) | dATP + Uridine -> dADP + H+ + UMP | cytoplasm | 2.7.1.48 | udk [C813_RS31170] | -
URIK8: uridine kinase (dGTP:Uridine) | dGTP + Uridine -> dGDP + H+ + UMP | cytoplasm | 2.7.1.48 | udk [C813_RS31170] | -
URIK9: uridine kinase (dTTP:Uridine) | dTTP + Uridine -> dTDP + H+ + UMP | cytoplasm | 2.7.1.48 | udk [C813_RS31170] | -
YUMPS: yUMP synthetase | alpha-D-Ribose 5-phosphate + uracil <-> H2O + Pseudouridine 5-phosphate | cytoplasm | 4.2.1.70 | (truB [C813_RS25655] and truA [C813_RS30185]) or (rsuA [C813_RS30600] and rluA [C813_RS42245] and rluD [C813_RS28910] and rluB [C813_RS33675] and rluC [C813_RS36685] and rluE [C813_RS36430]) | -

Genes: 1235834.3.3530_5.peg, 1235834.3.2296_4.peg, 1235834.3.2297_1.peg, 1235834.3.3186_19.peg, 1235834.3.817_19.peg, 1235834.3.537_7.peg, 1235834.3.715_6.peg, 1235834.3.1575_14.peg, 1235834.3.2587_13.peg, udk, truB, truA, rsuA, rluA, rluD, rluB, rluC, rluE